Tryptophan metabolism - Acinetobacter proteolyticus
KEGG pathway aprl00380
Organism: Acinetobacter proteolyticus (Prokaryotes > Bacteria > other Gammaproteobacteria > Acinetobacter)
The steps and any description are KEGG's general ones. This genome's genes are matched to them by orthology.
Only part of this genome's gene assignments is listed here.
Class: Metabolism > Amino acid metabolism

[Reactions]
3-Hydroxy-L-kynurenine => 3-Hydroxyanthranilate. 3-Hydroxy-L-kynurenine + H2O <=> 3-Hydroxyanthranilate + L-Alanine (R02668, EC 3.7.1.3). Catalysed by kynureninase: kynU (PY247_06580).
3-Hydroxyanthranilate => Cinnavalininate. 2 3-Hydroxyanthranilate + 4 Oxygen <=> Cinnavalininate + 2 Superoxide + 2 Hydrogen peroxide + 2 H+ (R02670, EC 1.11.1.6). Catalysed by catalase: PY247_02975, PY247_06055.
L-Formylkynurenine => Formylanthranilate. L-Formylkynurenine + H2O <=> Formylanthranilate + L-Alanine (R03936, EC 3.7.1.3). Catalysed by kynureninase: kynU.
L-Kynurenine => Anthranilate. L-Kynurenine + H2O <=> Anthranilate + L-Alanine (R00987, EC 3.7.1.3). Catalysed by kynureninase: kynU.
2-Oxoadipate => Glutaryl-CoA. 2-Oxoadipate + CoA + NAD+ <=> Glutaryl-CoA + CO2 + NADH + H+ (R01933, EC 1.2.1.-). Catalysed by dihydrolipoyl dehydrogenase: lpdA (PY247_00850).
Crotonoyl-CoA => (S)-3-Hydroxybutanoyl-CoA. (S)-3-Hydroxybutanoyl-CoA <=> Crotonoyl-CoA + H2O (R03026, EC 4.2.1.17). Catalysed by enoyl-CoA hydratase: PY247_04870, PY247_19740; 3-hydroxyacyl-CoA dehydrogenase / enoyl-CoA hydratase / 3-hydroxybutyryl-CoA epimerase / enoyl-CoA isomerase: fadB (PY247_03515).
(S)-3-Hydroxybutanoyl-CoA => Acetoacetyl-CoA. (S)-3-Hydroxybutanoyl-CoA + NAD+ <=> Acetoacetyl-CoA + NADH + H+ (R01975, EC 1.1.1.35). Catalysed by 3-hydroxyacyl-CoA dehydrogenase / enoyl-CoA hydratase / 3-hydroxybutyryl-CoA epimerase / enoyl-CoA isomerase: fadB.
Acetoacetyl-CoA => Acetyl-CoA. 2 Acetyl-CoA <=> CoA + Acetoacetyl-CoA (R00238, EC 2.3.1.9). Catalysed by acetyl-CoA C-acetyltransferase: PY247_01725, PY247_19120.
